# Starch and sucrose metabolism - Sulfurospirillum barnesii
KEGG pathway sba00500
Organism: Sulfurospirillum barnesii (Prokaryotes > Bacteria > Campylobacterota > Sulfurospirillum)
Genes are placed on KEGG's reference pathway by orthology. The organism may not use every step.
Class: Metabolism > Carbohydrate metabolism

## Reactions
D-Glucose 1-phosphate => UDP-glucose. UTP + D-Glucose 1-phosphate <=> Diphosphate + UDP-glucose (R00289, EC 2.7.7.9). Catalysed by UTP--glucose-1-phosphate uridylyltransferase: Sulba_0062.
D-Glucose 1-phosphate <=> D-Glucose 6-phosphate (R08639, EC 5.4.2.2). Catalysed by phosphomannomutase / phosphoglucomutase: Sulba_1885.
D-Glucose 6-phosphate <=> D-Fructose 6-phosphate (R00771, EC 5.3.1.9). Catalysed by glucose-6-phosphate isomerase: Sulba_1142.
